Organism: Pseudomonas bharatica CSV86. Proteins placed by automatic annotation (unreviewed entries).

Sub-pathway: GDP-alpha-D-mannose from alpha-D-mannose 1-phosphate (GTP route)
Step 1 of 1: mannose-1-phosphate guanylyltransferase (EC 2.7.7.13); mannose-6-phosphate isomerase (EC 5.3.1.8). Genes: CSV86_000265 (L1M747)
  alpha-D-mannose 1-phosphate + GTP + H(+) = GDP-alpha-D-mannose + diphosphate [RHEA:15229]
  D-mannose 6-phosphate = D-fructose 6-phosphate [RHEA:12356]

Pathway: GDP-alpha-D-mannose biosynthesis (nucleotide-sugar biosynthesis) in Pseudomonas bharatica CSV86.
